DNA replication in Flavobacterium succinicans

Class: Genetic information processing. Proteins placed by automatic annotation (unreviewed entries).

Member: ribonucleoside-diphosphate reductase (EC 1.17.4.1). Genes: nrdA (FLB_18450, A0A199XQG7), SAMN05444143_10580 (A0A1I4VN65)
  a 2'-deoxyribonucleoside 5'-diphosphate + [thioredoxin]-disulfide + H2O = a ribonucleoside 5'-diphosphate + [thioredoxin]-dithiol [RHEA:23252]
Other members. Genes: nrdB (FLB_18460, A0A199XPJ6), SAMN05444143_10581 (A0A1I4VNU1)
